Glycolysis / Gluconeogenesis in Dasania marina DSM 21967
Subsystem of EMBL GEMs Dasania marina DSM 21967, a genome-scale metabolic model of Dasania marina DSM 21967. It holds 14 reactions and 16 genes.
The model file names no subsystems; reactions are grouped by the subsystem or pathway that their identifiers have in BiGG, VMH, KEGG or MetaCyc, so a group may be only a fragment of its pathway.

1. Enolase (ENO), EC 4.2.1.11
   D-Glycerate 2-phosphate <=> H2O + Phosphoenolpyruvate  (cytosol)
   Genes: WP_019530504.1

2. Pyruvate kinase (PYK), EC 2.7.1.40
   ADP + H+ + Phosphoenolpyruvate => ATP + Pyruvate  (cytosol)
   Genes: WP_019528801.1 or WP_035801998.1

3. Pyruvate dehydrogenase (PDH), EC 2.3.1.12
   CoA + NAD+ + Pyruvate => Acetyl-CoA + CO2 + NADH  (cytosol)
   Genes: WP_019529239.1 and WP_019530595.1 and WP_019530596.1

4. Fructose-bisphosphate aldolase (FBA), EC 4.1.2.13
   D-Fructose 1,6-bisphosphate <=> Dihydroxyacetone phosphate + Glyceraldehyde 3-phosphate  (cytosol)
   Genes: WP_019528860.1

5. Triose-phosphate isomerase (TPI), EC 5.3.1.1
   Dihydroxyacetone phosphate <=> Glyceraldehyde 3-phosphate  (cytosol)
   Genes: WP_019530764.1

6. Fructose 6-phosphate aldolase (F6PA), EC 4.1.2
   D-Fructose 6-phosphate <=> Dihydroxyacetone + Glyceraldehyde 3-phosphate  (cytosol)

7. Glyceraldehyde-3-phosphate dehydrogenase (GAPD), EC 1.2.1.59
   Glyceraldehyde 3-phosphate + NAD+ + Phosphate <=> 3-Phospho-D-glyceroyl phosphate + H+ + NADH  (cytosol)
   Genes: WP_019530277.1 or WP_019530857.1

8. Glyceraldehyde-3-phosphate dehydrogenase (NAD(P)+) (phosphorylating) (GAPDi_nadp), EC 1.2.1.59
   3-Phospho-D-glyceroyl phosphate + H+ + NADPH => Glyceraldehyde 3-phosphate + NADP+ + Phosphate  (cytosol)
   Genes: WP_019530857.1

9. Phosphoglycerate kinase (PGK), EC 2.7.2.3
   3-Phospho-D-glycerate + ATP <=> 3-Phospho-D-glyceroyl phosphate + ADP  (cytosol)
   Genes: WP_019528859.1

10. Fructose-bisphosphatase (FBP), EC 3.1.3.11
   D-Fructose 1,6-bisphosphate + H2O => D-Fructose 6-phosphate + Phosphate  (cytosol)
   Genes: WP_019531609.1

11. Glucose-6-phosphate isomerase (PGI), EC 5.3.1.9
   D-Glucose 6-phosphate <=> D-Fructose 6-phosphate  (cytosol)
   Genes: WP_019531063.1

12. Glycine-cleavage complex (GCCc), EC 1.8.1.4
   NAD+ + Dihydrolipolprotein => H+ + NADH + Lipoylprotein  (cytosol)
   Genes: WP_019529121.1

13. Hexokinase (D-glucose:ATP) (HEX1), EC 2.7.1.2
   ATP + D-Glucose => ADP + D-Glucose 6-phosphate + H+  (cytosol)

14. Phosphoglycerate mutase (PGM), EC 5.4.2.12
   D-Glycerate 2-phosphate <=> 3-Phospho-D-glycerate  (cytosol)
   Genes: WP_019528151.1 or WP_019529868.1